Pathway: Selenocompound metabolism - Stygiolobus caldivivus
KEGG pathway csty00450
Organism: Stygiolobus caldivivus (Prokaryotes > Archaea > Thermoproteota > Stygiolobus)
Projected from a reference pathway through KEGG orthologs, so not all of it need apply to this organism.
Class: Metabolism > Metabolism of other amino acids

[Reactions]
  L-Selenocysteine => L-Selenocystathionine. O-Phosphorylhomoserine + L-Selenocysteine <=> L-Selenocystathionine + Orthophosphate (R04944, EC 2.5.1.48). Catalysed by cystathionine gamma-synthase: KN1_03020.
  Selenohomocysteine => L-Selenomethionine. Selenohomocysteine + 5-Methyltetrahydropteroyltri-L-glutamate <=> L-Selenomethionine + Tetrahydropteroyltri-L-glutamate (R09365, EC 2.1.1.14). Catalysed by 5-methyltetrahydropteroyltriglutamate--homocysteine methyltransferase: KN1_19860, KN1_19870.
  L-Selenomethionine => Selenomethionyl-tRNA(Met). ATP + L-Selenomethionine + tRNA(Met) <=> AMP + Diphosphate + Selenomethionyl-tRNA(Met) (R04773, EC 6.1.1.10). Catalysed by methionyl-tRNA synthetase: KN1_26250.
  L-Selenocysteine => L-Selenocystathionine. O-Succinyl-L-homoserine + L-Selenocysteine <=> L-Selenocystathionine + Succinate (R04946, EC 2.5.1.48). Catalysed by cystathionine gamma-synthase: KN1_03020.
  Selenite => Hydrogen selenide. Hydrogen selenide + 3 NADP+ + 3 H2O <=> Selenite + 3 NADPH + 5 H+ (R03596, EC 1.8.1.9). Catalysed by thioredoxin reductase (NADPH): KN1_08280, KN1_19260.
  Methylselenic acid => Methaneselenol. 2 NADPH + 2 H+ + Methylselenic acid <=> 2 NADP+ + 2 H2O + Methaneselenol (R09372, EC 1.8.1.9). Catalysed by thioredoxin reductase (NADPH): KN1_08280, KN1_19260.
